(R)-pantothenate biosynthesis in Salmonella enterica subsp. enterica serovar Typhi

Class: Cofactor biosynthesis. Proteins placed by automatic annotation (unreviewed entries).

Sub-pathway: (R)-pantoate from 3-methyl-2-oxobutanoate
Step 2 of 2: 2-dehydropantoate 2-reductase (EC 1.1.1.169). Genes: t0284 (Q8Z4L0)
  (R)-pantoate + NADP(+) = 2-dehydropantoate + NADPH + H(+) [RHEA:16233]
